Organism: Hemiprocne comata. Proteins placed by automatic annotation (unreviewed entries).

Other members. Genes: Pisd (HEMCOM_R14003, A0A7K9CRU0), Pcyt2 (HEMCOM_R09504, A0A7K9CXX0)

Pathway: phosphatidylethanolamine biosynthesis (phospholipid metabolism) in Hemiprocne comata.
